One subsystem of EMBL GEMs Paenibacillus pini JCM 16418, a genome-scale metabolic model of Paenibacillus pini JCM 16418: 4 reactions and 10 genes.
The model file names no subsystems; reactions are grouped by the subsystem or pathway that their identifiers have in BiGG, VMH, KEGG or MetaCyc, so a group may be only a fragment of its pathway.

- FMN + H+ + NADPH => NADP+ + Flavin mononucleotide reduced in the cytosol. FMN reductase  NADPH dependent, encoded by WP_036651732.1.
- 2 H+ [cytosol] + 0.5 O2 [cytosol] + Menaquinol 7 [cytosol] => H2O [cytosol] + 2 H+ [extracellular space] + Menaquinone 7 [cytosol]. Menaquinol oxidase  71 protons, encoded by WP_036652224.1 and WP_036652310.1.
- H+ + NADH + Menaquinone 7 => NAD+ + Menaquinol 7 in the cytosol. NADH dehydrogenase  Menaquinone 7  no proton, encoded by WP_036647395.1 or WP_036649177.1 or WP_036649187.1.
- 4 H+ [cytosol] + 0.5 O2 [cytosol] + Menaquinol 7 [cytosol] => H2O [cytosol] + 4 H+ [extracellular space] + Menaquinone 7 [cytosol]. Menauinol oxidase  72 protons, encoded by WP_036649073.1 and WP_036649074.1 and WP_036649076.1 and WP_081765416.1.

Subsystem: Membrane bioenergetics